Phytohormone action > salicylic acid > biosynthesis > isochorismate synthase
Chlamydomonas reinhardtii, MapMan bin assignment (PLAZA 5.0)

Identifier: 11.8.1.1
Parent bin: Phytohormone action > salicylic acid > biosynthesis

Genes assigned to this bin (1):
- CHLRE_16g659050v5 (uncharacterized protein)
